Phosphatidylinositol signaling system - Charadrius vociferus (killdeer)
KEGG pathway cvf04070
Organism: Charadrius vociferus (killdeer) (Eukaryotes > Animals > Birds > other Neoaves)
Projected from a reference pathway through KEGG orthologs, so not all of it need apply to this organism.
Class: Environmental Information Processing > Signal transduction

Reactions:
  1D-myo-Inositol 3-phosphate => myo-Inositol. 1D-myo-Inositol 3-phosphate + H2O <=> myo-Inositol + Orthophosphate (R01187, EC 3.1.3.25). Catalysed by myo-inositol-1(or 4)-monophosphatase: IMPA1 (104292479), IMPA2 (104290043).
  1-Phosphatidyl-D-myo-inositol => 1,2-Diacyl-sn-glycerol + Inositol 1-phosphate. 1-Phosphatidyl-D-myo-inositol + H2O <=> Inositol 1-phosphate + 1,2-Diacyl-sn-glycerol (R03332, EC 3.1.4.11). Catalysed by phosphatidylinositol phospholipase C, gamma-1: 104283994, PLCG1 (104285207); phosphatidylinositol phospholipase C, delta: PLCD1 (104283331), PLCD3 (104285298), PLCD4 (104285314); phosphatidylinositol phospholipase C, beta: PLCB2 (104292993), PLCB4 (104287337), PLCB1 (104287385); phosphatidylinositol phospholipase C, gamma-2: PLCG2 (104291180); phosphatidylinositol phospholipase C, epsilon: PLCE1 (104289707); phosphatidylinositol phospholipase C, zeta: PLCZ1 (104281627).
  Inositol 1-phosphate => myo-Inositol. Inositol 1-phosphate + H2O <=> myo-Inositol + Orthophosphate (R01185, EC 3.1.3.25). Catalysed by myo-inositol-1(or 4)-monophosphatase: IMPA1, IMPA2.
  1,2-Diacyl-sn-glycerol => Phosphatidate. ATP + 1,2-Diacyl-sn-glycerol <=> ADP + Phosphatidate (R02240, EC 2.7.1.107). Catalysed by diacylglycerol kinase (ATP): DGKD (104287790), DGKI (104288282), 104293575, DGKE (104282152), DGKQ (104286711), DGKH (104288836), DGKK (104285049), DGKB (104295217), DGKZ (104295895).
  Phosphatidate => CDP-diacylglycerol. CTP + Phosphatidate <=> Diphosphate + CDP-diacylglycerol (R01799, EC 2.7.7.41). Catalysed by phosphatidate cytidylyltransferase: CDS1 (104291522), CDS2 (104282036).
  1-Phosphatidyl-D-myo-inositol => 1-Phosphatidyl-1D-myo-inositol 4-phosphate. ATP + 1-Phosphatidyl-D-myo-inositol <=> ADP + 1-Phosphatidyl-1D-myo-inositol 4-phosphate (R03361, EC 2.7.1.67). Catalysed by phosphatidylinositol 4-kinase A: PI4KA (104289237); phosphatidylinositol 4-kinase type 2: PI4K2B (104288778), PI4K2A (104288825); phosphatidylinositol 4-kinase B: PI4KB (104289176).
  1-Phosphatidyl-1D-myo-inositol 4-phosphate => 1-Phosphatidyl-D-myo-inositol 4,5-bisphosphate. ATP + 1-Phosphatidyl-1D-myo-inositol 4-phosphate <=> ADP + 1-Phosphatidyl-D-myo-inositol 4,5-bisphosphate (R03469, EC 2.7.1.68). Catalysed by 1-phosphatidylinositol-4-phosphate 5-kinase: PIP5K1C (104282525), PIP5K1B (104288841), PIP5K1A (104289154).
  1-Phosphatidyl-D-myo-inositol 4,5-bisphosphate => D-myo-Inositol 1,4,5-trisphosphate + 1,2-Diacyl-sn-glycerol. 1-Phosphatidyl-D-myo-inositol 4,5-bisphosphate + H2O <=> D-myo-Inositol 1,4,5-trisphosphate + 1,2-Diacyl-sn-glycerol (R03435, EC 3.1.4.11). Catalysed by phosphatidylinositol phospholipase C, gamma-1: 104283994, PLCG1; phosphatidylinositol phospholipase C, delta: PLCD1, PLCD3, PLCD4; phosphatidylinositol phospholipase C, beta: PLCB2, PLCB4, PLCB1; phosphatidylinositol phospholipase C, gamma-2: PLCG2; phosphatidylinositol phospholipase C, epsilon: PLCE1; phosphatidylinositol phospholipase C, zeta: PLCZ1.
  D-myo-Inositol 1,4,5-trisphosphate => 1D-myo-Inositol 1,4-bisphosphate. D-myo-Inositol 1,4,5-trisphosphate + H2O <=> 1D-myo-Inositol 1,4-bisphosphate + Orthophosphate (R03394, EC 3.1.3.56). Catalysed by inositol polyphosphate 5-phosphatase INPP5A: INPP5A (104293246).
  myo-Inositol 4-phosphate => myo-Inositol. myo-Inositol 4-phosphate + H2O <=> myo-Inositol + Orthophosphate (R01186, EC 3.1.3.25). Catalysed by myo-inositol-1(or 4)-monophosphatase: IMPA1, IMPA2.
  D-myo-Inositol 1,4,5-trisphosphate => 1D-myo-Inositol 1,3,4,5-tetrakisphosphate. ATP + D-myo-Inositol 1,4,5-trisphosphate <=> ADP + 1D-myo-Inositol 1,3,4,5-tetrakisphosphate (R03433, EC 2.7.1.127). Catalysed by 1D-myo-inositol-triphosphate 3-kinase: ITPKB (104283708), ITPKA (104295908).
  1D-myo-Inositol 1,3,4,5-tetrakisphosphate => 1D-myo-Inositol 1,3,4-trisphosphate. 1D-myo-Inositol 1,3,4,5-tetrakisphosphate + H2O <=> 1D-myo-Inositol 1,3,4-trisphosphate + Orthophosphate (R03430, EC 3.1.3.56). Catalysed by inositol polyphosphate 5-phosphatase INPP5A: INPP5A.
  1D-myo-Inositol 1,3,4-trisphosphate => 1D-myo-Inositol 1,3,4,6-tetrakisphosphate. ATP + 1D-myo-Inositol 1,3,4-trisphosphate <=> ADP + 1D-myo-Inositol 1,3,4,6-tetrakisphosphate (R03429, EC 2.7.1.159). Catalysed by inositol-1,3,4-trisphosphate 5/6-kinase / inositol-tetrakisphosphate 1-kinase: ITPK1 (104295708).
  1D-myo-Inositol 1,3,4,6-tetrakisphosphate => 1D-myo-Inositol 1,3,4,5,6-pentakisphosphate. ATP + 1D-myo-Inositol 1,3,4,6-tetrakisphosphate <=> ADP + 1D-myo-Inositol 1,3,4,5,6-pentakisphosphate (R03478, EC 2.7.1.140). Catalysed by inositol-polyphosphate multikinase: IPMK (104286993).
  1D-myo-Inositol 1,3,4,5,6-pentakisphosphate => Phytic acid. Phytic acid + ADP <=> 1D-myo-Inositol 1,3,4,5,6-pentakisphosphate + ATP (R05202, EC 2.7.1.158). Catalysed by inositol-pentakisphosphate 2-kinase: IPPK (104283196).
  Phytic acid => 1-Diphosinositol pentakisphosphate. ATP + Phytic acid <=> ADP + 1-Diphosinositol pentakisphosphate (R05799, EC 2.7.4.24). Catalysed by inositol-hexakisphosphate/diphosphoinositol-pentakisphosphate 1-kinase: PPIP5K2 (104292314), PPIP5K1 (104285980).
  1-Diphosinositol pentakisphosphate => 1D-myo-Inositol 1,5-bis(diphosphate) 2,3,4,6-tetrakisphosphate. ATP + 1-Diphosinositol pentakisphosphate <=> ADP + 1D-myo-Inositol 1,5-bis(diphosphate) 2,3,4,6-tetrakisphosphate (R10548, EC 2.7.4.21). Catalysed by inositol-hexakisphosphate 5-kinase: IP6K1 (104283044), IP6K3 (104289324), IP6K2 (104295924).
  Phytic acid => 5-PP-InsP5. ATP + Phytic acid <=> ADP + 5-PP-InsP5 (R09087, EC 2.7.4.21). Catalysed by inositol-hexakisphosphate 5-kinase: IP6K1, IP6K3, IP6K2.
  5-PP-InsP5 => 1D-myo-Inositol 1,5-bis(diphosphate) 2,3,4,6-tetrakisphosphate. ATP + 5-PP-InsP5 <=> ADP + 1D-myo-Inositol 1,5-bis(diphosphate) 2,3,4,6-tetrakisphosphate (R08964, EC 2.7.4.24). Catalysed by inositol-hexakisphosphate/diphosphoinositol-pentakisphosphate 1-kinase: PPIP5K2, PPIP5K1.
  1D-myo-Inositol 1,3,4-trisphosphate => D-myo-Inositol 1,3-bisphosphate. 1D-myo-Inositol 1,3,4-trisphosphate + H2O <=> D-myo-Inositol 1,3-bisphosphate + Orthophosphate (R10950, EC 3.1.3.66). Catalysed by inositol polyphosphate-4-phosphatase: INPP4A (104284731), INPP4B (104294555).
  D-myo-Inositol 1,3-bisphosphate => Inositol 1-phosphate. D-myo-Inositol 1,3-bisphosphate + H2O <=> Inositol 1-phosphate + Orthophosphate (R03330, EC 3.1.3.64). Catalysed by myotubularin: MTM1 (104290191).
  1D-myo-Inositol 1,3,4,5-tetrakisphosphate => 1D-myo-Inositol 1,3,4,5,6-pentakisphosphate. ATP + 1D-myo-Inositol 1,3,4,5-tetrakisphosphate <=> ADP + 1D-myo-Inositol 1,3,4,5,6-pentakisphosphate (R10953, EC 2.7.1.151). Catalysed by inositol-polyphosphate multikinase: IPMK.
  D-myo-Inositol 1,4,5-trisphosphate => 1D-myo-Inositol 1,4,5,6-tetrakisphosphate. ATP + D-myo-Inositol 1,4,5-trisphosphate <=> ADP + 1D-myo-Inositol 1,4,5,6-tetrakisphosphate (R05800, EC 2.7.1.151). Catalysed by inositol-polyphosphate multikinase: IPMK.
  1D-myo-Inositol 1,4,5,6-tetrakisphosphate => 1D-myo-Inositol 1,3,4,5,6-pentakisphosphate. ATP + 1D-myo-Inositol 1,4,5,6-tetrakisphosphate <=> ADP + 1D-myo-Inositol 1,3,4,5,6-pentakisphosphate (R05801, EC 2.7.1.151). Catalysed by inositol-polyphosphate multikinase: IPMK.
  1-Phosphatidyl-D-myo-inositol 4,5-bisphosphate => 1-Phosphatidyl-1D-myo-inositol 4-phosphate. 1-Phosphatidyl-D-myo-inositol 4,5-bisphosphate + H2O <=> 1-Phosphatidyl-1D-myo-inositol 4-phosphate + Orthophosphate (R04404, EC 3.1.3.36). Catalysed by inositol polyphosphate 5-phosphatase INPP5B/F: INPP5B (104281830), OCRL (104281930); inositol polyphosphate 5-phosphatase INPP5E: INPP5E (104292835); synaptojanin: SYNJ2 (104284041), SYNJ1 (104295179).
  1-Phosphatidyl-1D-myo-inositol 4-phosphate => 1-Phosphatidyl-1D-myo-inositol 3,4-bisphosphate. ATP + 1-Phosphatidyl-1D-myo-inositol 4-phosphate <=> ADP + 1-Phosphatidyl-1D-myo-inositol 3,4-bisphosphate (R05795, EC 2.7.1.154). Catalysed by phosphatidylinositol-4-phosphate 3-kinase: PIK3C2A (104292611), PIK3C2G (104281626), PIK3C2B (104289354); phosphoinositide-3-kinase regulatory subunit alpha/beta/delta: PIK3R1 (104285739), 104290423, PIK3R3 (104286266), PIK3R2 (104295401).
  1-Phosphatidyl-1D-myo-inositol 3,4-bisphosphate => 1-Phosphatidyl-1D-myo-inositol 3-phosphate. D-myo-Inositol 3,4-bisphosphate + H2O <=> 1D-myo-Inositol 3-phosphate + Orthophosphate (R04372, EC 3.1.3.66). Catalysed by inositol polyphosphate-4-phosphatase: INPP4A, INPP4B.
  1-Phosphatidyl-1D-myo-inositol 3-phosphate => 1-Phosphatidyl-D-myo-inositol. 1-Phosphatidyl-1D-myo-inositol 3-phosphate + H2O <=> 1-Phosphatidyl-D-myo-inositol + Orthophosphate (R03363, EC 3.1.3.64, 3.1.3.67). Catalysed by myotubularin: MTM1; phosphatidylinositol-3,4,5-trisphosphate 3-phosphatase and dual-specificity protein phosphatase PTEN: PTEN (104283369).
  1-Phosphatidyl-D-myo-inositol => 1-Phosphatidyl-1D-myo-inositol 3-phosphate. ATP + 1-Phosphatidyl-D-myo-inositol <=> ADP + 1-Phosphatidyl-1D-myo-inositol 3-phosphate (R03362, EC 2.7.1.137, 2.7.1.154). Catalysed by phosphatidylinositol 3-kinase: PIK3C3 (104292260); phosphatidylinositol-4-phosphate 3-kinase: PIK3C2A, PIK3C2G, PIK3C2B; phosphoinositide-3-kinase regulatory subunit alpha/beta/delta: PIK3R1, 104290423, PIK3R3, PIK3R2.
  1-Phosphatidyl-1D-myo-inositol 3-phosphate => 1-Phosphatidyl-1D-myo-inositol 3,5-bisphosphate. ATP + 1-Phosphatidyl-1D-myo-inositol 3-phosphate <=> ADP + 1-Phosphatidyl-1D-myo-inositol 3,5-bisphosphate (R05802, EC 2.7.1.150). Catalysed by 1-phosphatidylinositol-3-phosphate 5-kinase: 104288032.
  1-Phosphatidyl-1D-myo-inositol 3,5-bisphosphate => 1-Phosphatidyl-1D-myo-inositol 5-phosphate. 1-Phosphatidyl-1D-myo-inositol 3,5-bisphosphate + H2O <=> 1-Phosphatidyl-1D-myo-inositol 5-phosphate + Orthophosphate (R10928, EC 3.1.3.95). Catalysed by myotubularin: MTM1; myotubularin-related protein 1/2: MTMR2 (104283024), MTMR1 (104290192); myotubularin-related protein 3/4: MTMR4 (104289861), MTMR3 (104289969); myotubularin-related protein 6/7/8: MTMR6 (104291408), MTMR7 (104286454), MTMR8 (104282959); myotubularin-related protein 14: MTMR14 (104290748).
  1-Phosphatidyl-1D-myo-inositol 5-phosphate => 1-Phosphatidyl-D-myo-inositol 4,5-bisphosphate. ATP + 1-Phosphatidyl-1D-myo-inositol 5-phosphate <=> ADP + 1-Phosphatidyl-D-myo-inositol 4,5-bisphosphate (R05803, EC 2.7.1.149). Catalysed by 1-phosphatidylinositol-5-phosphate 4-kinase: PIP4K2A (104288340), PIP4K2B (104283950).
  1-Phosphatidyl-D-myo-inositol 4,5-bisphosphate => Phosphatidylinositol-3,4,5-trisphosphate. ATP + 1-Phosphatidyl-D-myo-inositol 4,5-bisphosphate <=> ADP + Phosphatidylinositol-3,4,5-trisphosphate (R04545, EC 2.7.1.153). Catalysed by phosphatidylinositol-4,5-bisphosphate 3-kinase catalytic subunit alpha/beta/delta: PIK3CD (104290469), PIK3CB (104282648), PIK3CA (104295548); phosphoinositide-3-kinase regulatory subunit alpha/beta/delta: PIK3R1, 104290423, PIK3R3, PIK3R2.
  Phosphatidylinositol-3,4,5-trisphosphate => 1-Phosphatidyl-D-myo-inositol 4,5-bisphosphate. Phosphatidylinositol-3,4,5-trisphosphate + H2O <=> 1-Phosphatidyl-D-myo-inositol 4,5-bisphosphate + Orthophosphate (R04513, EC 3.1.3.67). Catalysed by phosphatidylinositol-3,4,5-trisphosphate 3-phosphatase and dual-specificity protein phosphatase PTEN: PTEN.
  1-Phosphatidyl-D-myo-inositol 4,5-bisphosphate => 1-Phosphatidyl-1D-myo-inositol 5-phosphate. 1-Phosphatidyl-D-myo-inositol 4,5-bisphosphate + H2O <=> 1-Phosphatidyl-1D-myo-inositol 5-phosphate + Orthophosphate (R08981, EC 3.1.3.78). Catalysed by phosphatidylinositol-4,5-bisphosphate 4-phosphatase: PIP4P2 (104292534).
  Phosphatidylinositol-3,4,5-trisphosphate => 1-Phosphatidyl-1D-myo-inositol 3,4-bisphosphate. Phosphatidylinositol-3,4,5-trisphosphate + H2O <=> 1-Phosphatidyl-1D-myo-inositol 3,4-bisphosphate + Orthophosphate (R09827, EC 3.1.3.36, 3.1.3.86). Catalysed by inositol polyphosphate 5-phosphatase INPP5B/F: INPP5B, OCRL; phosphatidylinositol-3,4,5-trisphosphate 5-phosphatase 1: INPP5D (104287800); phosphatidylinositol-3,4,5-trisphosphate 5-phosphatase 2: INPPL1 (104283561); inositol polyphosphate 5-phosphatase INPP5E: INPP5E; synaptojanin: SYNJ2, SYNJ1.
  1-Phosphatidyl-1D-myo-inositol 3,4-bisphosphate => 1-Phosphatidyl-1D-myo-inositol 4-phosphate. 1-Phosphatidyl-1D-myo-inositol 3,4-bisphosphate + H2O <=> 1-Phosphatidyl-1D-myo-inositol 4-phosphate + Orthophosphate (R06875, EC 3.1.3.64). Catalysed by myotubularin: MTM1.
  1-Phosphatidyl-1D-myo-inositol 4-phosphate => 1,2-Diacyl-sn-glycerol + 1D-myo-Inositol 1,4-bisphosphate. 1-Phosphatidyl-1D-myo-inositol 4-phosphate + H2O <=> 1D-myo-Inositol 1,4-bisphosphate + 1,2-Diacyl-sn-glycerol (R10952, EC 3.1.4.11). Catalysed by phosphatidylinositol phospholipase C, gamma-1: 104283994, PLCG1; phosphatidylinositol phospholipase C, delta: PLCD1, PLCD3, PLCD4; phosphatidylinositol phospholipase C, beta: PLCB2, PLCB4, PLCB1; phosphatidylinositol phospholipase C, gamma-2: PLCG2; phosphatidylinositol phospholipase C, epsilon: PLCE1; phosphatidylinositol phospholipase C, zeta: PLCZ1.
  1-Phosphatidyl-1D-myo-inositol 4-phosphate => 1-Phosphatidyl-D-myo-inositol. 1-Phosphatidyl-1D-myo-inositol 4-phosphate + H2O <=> 1-Phosphatidyl-D-myo-inositol + Orthophosphate (R11680, EC 3.1.3.-). Catalysed by phosphatidylinositol 4-phosphatase: SACM1L (104295286); phosphatidylinositol 4-phosphatase: INPP5F (104283420).
  1-Phosphatidyl-D-myo-inositol => 1-Phosphatidyl-1D-myo-inositol 5-phosphate. ATP + 1-Phosphatidyl-D-myo-inositol <=> ADP + 1-Phosphatidyl-1D-myo-inositol 5-phosphate (R10951, EC 2.7.1.150). Catalysed by 1-phosphatidylinositol-3-phosphate 5-kinase: 104288032.

Other genes on the map:
  BPNT2 (104293297): inositol monophosphatase 3 [K15759; EC 3.1.3.7]
  ITPR1 (104284516): inositol 1,4,5-trisphosphate receptor type 1 isoform X1 [K04958]
  ITPR2 (104281650): inositol 1,4,5-trisphosphate receptor type 2 [K04959]
  ITPR3 (104289376): inositol 1,4,5-trisphosphate receptor type 3 [K04960]
  PRKCA (104295097): protein kinase C alpha type [K02677; EC 2.7.11.13]
  PRKCB (104295377): LOW QUALITY PROTEIN: protein kinase C beta type [K19662; EC 2.7.11.13]
  CALML4 (104292668): calmodulin-like protein 4 [K02183]
  104290389: calmodulin-like [K02183]
  CALM2 (104282562): calmodulin [K02183]
  CALML5 (104284618): calmodulin-like protein 5 [K02183]
  CALM1 (104286947): LOW QUALITY PROTEIN: calmodulin [K02183]
